One subsystem of AGORA2 Citrobacter koseri FDAARGOS 164, a genome-scale metabolic model of Citrobacter koseri FDAARGOS 164, version 2.01: 11 reactions and 10 genes.

- 3-methyl-2-oxobutanoate + H2O + 5,10-Methylenetetrahydrofolate → 2-Dehydropantoate + 5,6,7,8-Tetrahydrofolate in the cytosol. 3-methyl-2-oxobutanoate hydroxymethyltransferase (EC 2.1.2.11), encoded by Citrobacter_koseri_FDAARGOS_164__.RAST.CDS.2531.
- 2-Dehydropantoate + H+ + NADPH ⇌ NADP+ + (R)-Pantoate in the cytosol. 2 dehydropantoate 2 reductase (EC 1.1.1.169), encoded by Citrobacter_koseri_FDAARGOS_164__.RAST.CDS.1701 or Citrobacter_koseri_FDAARGOS_164__.RAST.CDS.2849.
- beta-alanine + ATP + (R)-Pantoate → AMP + H+ + (R)-Pantothenate + Diphosphate in the cytosol. pantothenate synthase (EC 6.3.2.1), encoded by Citrobacter_koseri_FDAARGOS_164__.RAST.CDS.2530.
- ATP + (R)-Pantothenate → D-4-Phosphopantothenate + ADP + H+ in the cytosol. Pantothenate Kinase (EC 2.7.1.33), encoded by Citrobacter_koseri_FDAARGOS_164__.RAST.CDS.1890.
- D-4-Phosphopantothenate + ATP + L-cysteine → N-((R)-4-Phosphopantothenoyl)-L-cysteine + AMP + H+ + Diphosphate in the cytosol. Phosphopantothenate-Cysteine Ligase (EC 6.3.2.-, 6.3.2.5), encoded by Citrobacter_koseri_FDAARGOS_164__.RAST.CDS.1558.
- N-((R)-4-Phosphopantothenoyl)-L-cysteine + H+ → CO2 + Pantetheine 4-phosphate in the cytosol. Phosphopantothenoylcysteine Decarboxylase (EC 4.1.1.36), encoded by Citrobacter_koseri_FDAARGOS_164__.RAST.CDS.1558 and Citrobacter_koseri_FDAARGOS_164__.RAST.CDS.1558.
- ATP + H+ + Pantetheine 4-phosphate → Dephospho-CoA + Diphosphate in the cytosol. Phosphopantetheine Adenylyltransferase (Ec 2.7.7.3), encoded by Citrobacter_koseri_FDAARGOS_164__.RAST.CDS.1553.
- ATP + Dephospho-CoA → ADP + CoA + H+ in the cytosol. Dephospho Coenzyme A Kinase (EC 2.7.1.24), encoded by Citrobacter_koseri_FDAARGOS_164__.RAST.CDS.2491.
- D-4-Phosphopantothenate + CTP + L-cysteine → N-((R)-4-Phosphopantothenoyl)-L-cysteine + CMP + H+ + Diphosphate in the cytosol. (R)-4-Phosphopantothenate:L-Cysteine Ligase Ec:6.3.2.5, encoded by Citrobacter_koseri_FDAARGOS_164__.RAST.CDS.1558.
- apoprotein + CoA → acyl carrier protein + H+ + adenosine 3,5-bismonophosphate(4-) in the cytosol. acyl-carrier protein synthase (EC 2.7.8.7), encoded by Citrobacter_koseri_FDAARGOS_164__.RAST.CDS.503.
- acyl carrier protein + H2O → apoprotein + H+ + Pantetheine 4-phosphate in the cytosol. [acyl-carrier-protein] phosphodiesterase (EC 3.1.4.14), encoded by Citrobacter_koseri_FDAARGOS_164__.RAST.CDS.2828.

Genes: Citrobacter_koseri_FDAARGOS_164__.RAST.CDS.503, Citrobacter_koseri_FDAARGOS_164__.RAST.CDS.2828, Citrobacter_koseri_FDAARGOS_164__.RAST.CDS.2491, Citrobacter_koseri_FDAARGOS_164__.RAST.CDS.1701, Citrobacter_koseri_FDAARGOS_164__.RAST.CDS.2849, Citrobacter_koseri_FDAARGOS_164__.RAST.CDS.2531, Citrobacter_koseri_FDAARGOS_164__.RAST.CDS.2530, Citrobacter_koseri_FDAARGOS_164__.RAST.CDS.1890, Citrobacter_koseri_FDAARGOS_164__.RAST.CDS.1558, Citrobacter_koseri_FDAARGOS_164__.RAST.CDS.1553

Subsystem: CoA synthesis